Organism: Parazoarcus communis SWub3 = DSM 12120. Proteins placed by automatic annotation (unreviewed entries).

Sub-pathway: (S)-malate from isocitrate
Step 2 of 2: malate synthase (EC 2.3.3.9). Genes: glcB (DNK49_11045, A0A323UY99), DNK49_08290 (A0A323VAC6)
  glyoxylate + acetyl-CoA + H2O = (S)-malate + CoA + H(+) [RHEA:18181]

Pathway: glyoxylate cycle (carbohydrate metabolism) in Parazoarcus communis SWub3 = DSM 12120.
